# alpha-Linolenic acid metabolism - Metabacillus elymi
KEGG pathway meku00592
Organism: Metabacillus elymi (Prokaryotes > Bacteria > Bacilli > Metabacillus)
Genes are placed on KEGG's reference pathway by orthology. The organism may not use every step.
Class: Metabolism > Lipid metabolism

## Reactions
- 3-Oxo-OPC8-CoA => OPC6-CoA. OPC6-CoA + Acetyl-CoA <=> CoA + 3-Oxo-OPC8-CoA (R07891, EC 2.3.1.16). Catalysed by acetyl-CoA acyltransferase: HUW50_04895.
- 3-Oxo-OPC6-CoA => OPC4-CoA. OPC4-CoA + Acetyl-CoA <=> CoA + 3-Oxo-OPC6-CoA (R07895, EC 2.3.1.16). Catalysed by acetyl-CoA acyltransferase: HUW50_04895.
- 3-Oxo-OPC4-CoA => (+)-7-Isojasmonic acid CoA. (+)-7-Isojasmonic acid CoA + Acetyl-CoA <=> CoA + 3-Oxo-OPC4-CoA (R07899, EC 2.3.1.16). Catalysed by acetyl-CoA acyltransferase: HUW50_04895.
